Protein homeostasis > proteolysis > serine-type peptidase activities > S8-class protease (subtilisin) families > protease (SBT5)
Glycine max, MapMan bin assignment (MapMan store resource 533)

Identifier: 19.4.2.1.5
Parent bin: Protein homeostasis > proteolysis > serine-type peptidase activities > S8-class protease (subtilisin) families

Genes assigned to this bin (15):
- glyma.17g130000
- LOC100781053 (CO(2)-response secreted protease)
- LOC100781173 (CO(2)-response secreted protease)
- LOC100793064 (subtilisin-like protease SBT5.6)
- LOC100794135 (subtilisin-like protease Glyma18g48580)
- LOC100794807 (subtilisin-like protease SBT5.3)
- LOC100795195 (subtilisin-like protease Glyma18g48580)
- LOC100796255 (subtilisin-like protease Glyma18g48580)
- LOC100803751 (subtilisin-like protease Glyma18g48580)
- LOC100808488 (subtilisin-like protease SBT5.4)
- LOC100809885 (CO(2)-response secreted protease)
- LOC100820194 (CO(2)-response secreted protease)
- SSTP-1 (subtilisin-type protease precursor)
- SSTP-2 (subtilisin-type protease precursor)
- SUB1 (SUB1 homolog (S. cerevisiae))
